Ribosome 30S subunit in Sutcliffiella cohnii DSM 6307

Genome GCF_002250055.1 (Bacilli); 21 of 21 orthologous groups present.

- RpsA, Ribosomal protein S1 (COG0539): BC6307_RS13740 (WP_066420190.1, 380 aa)
- RpsB, Ribosomal protein S2 (COG0052): BC6307_RS12500 (WP_066413309.1, 235 aa)
- RpsC, Ribosomal protein S3 (COG0092): BC6307_RS23715 (WP_066414047.1, 218 aa)
- RpsD, Ribosomal protein S4 or related protein (COG0522): BC6307_RS17065 (WP_066413147.1, 200 aa)
- RpsE, Ribosomal protein S5 (COG0098): BC6307_RS23770 (WP_066414081.1, 166 aa)
- RpsF, Ribosomal protein S6 (COG0360): BC6307_RS22895 (WP_066417483.1, 95 aa)
- RpsG, Ribosomal protein S7 (COG0049): BC6307_RS23665 (WP_066414018.1, 156 aa)
- RpsH, Ribosomal protein S8 (COG0096): BC6307_RS23755 (WP_066414068.1, 132 aa)
- RpsI, Ribosomal protein S9 (COG0103): BC6307_RS23860 (WP_066414122.1, 130 aa)
- RpsJ, Ribosomal protein S10 (COG0051): BC6307_RS23680 (WP_066414024.1, 102 aa)
- RpsK, Ribosomal protein S11 (COG0100): BC6307_RS23820 (WP_066414105.1, 129 aa)
- RpsL, Ribosomal protein S12 (COG0048): BC6307_RS23660 (WP_066414016.1, 140 aa)
- RpsM, Ribosomal protein S13 (COG0099): BC6307_RS23815 (WP_066414103.1, 121 aa)
- RpsN, Ribosomal protein S14 (COG0199): BC6307_RS23750 (WP_066414066.1, 61 aa)
- RpsO, Ribosomal protein S15P/S13E (COG0184): BC6307_RS12410 (WP_066413262.1, 89 aa)
- RpsP, Ribosomal protein S16 (COG0228): BC6307_RS12755 (WP_066417657.1, 90 aa)
- RpsQ, Ribosomal protein S17 (COG0186): BC6307_RS23730 (WP_066414056.1, 87 aa)
- RpsR, Ribosomal protein S18 (COG0238): BC6307_RS22885 (WP_066417506.1, 78 aa)
- RpsS, Ribosomal protein S19 (COG0185): BC6307_RS23705 (WP_066414040.1, 92 aa)
- RpsT, Ribosomal protein S20 (COG0268): BC6307_RS15780 (WP_066414764.1, 88 aa)
- RpsU, Ribosomal protein S21 (COG0828): BC6307_RS15685 (WP_066418648.1, 57 aa)
